EMBL GEMs Methylocystis rosea SV97: Fructose and mannose metabolism
Organism: Methylocystis rosea SV97
3 reactions and 3 genes.
The model file names no subsystems; reactions are grouped by the subsystem or pathway that their identifiers have in BiGG, VMH, KEGG or MetaCyc, so a group may be only a fragment of its pathway.

reaction | equation | compartment | EC | gene rule | PMID
FBA2: D Fructose 1 phosphate D glyceraldehyde 3 phosphate lyase | D-Fructose 1-phosphate ⇌ Dihydroxyacetone phosphate + D-Glyceraldehyde | cytosol | 4.1.2.13 | WP_018406904.1 | -
MAN1PT: Mannose 1 phosphate guanylyltransferase | GTP + H+ + D-Mannose 1-phosphate → GDP-D-mannose + Diphosphate | cytosol | 2.7.7.13 | WP_018406988.1 | -
SBTD_D2: D sorbitol dehydrogenase  D fructose producing | NAD+ + D-Sorbitol → D-Fructose + H+ + NADH | cytosol | 1.1.1.15 | WP_018406624.1 | -

Genes: WP_018406904.1, WP_018406988.1, WP_018406624.1